Isoprenoid biosynthesis in Reichenbachiella BKB1-1

Genome GCF_025502585.1 (Bacteroidota); 11 of 18 orthologous groups present.

- GlpA, Glycerol-3-phosphate dehydrogenase (COG0578; EC 1.1.5.3): N6H18_RS05495 (WP_262310834.1, 539 aa)
- GpsA, Glycerol-3-phosphate dehydrogenase (COG0240; EC 1.1.1.94): N6H18_RS00815 (WP_262309952.1, 351 aa)
- Idi, Isopentenyldiphosphate isomerase (COG1443; EC 5.3.3.2): N6H18_RS17480 (WP_262309573.1, 171 aa)
- LldD, Isopentenyl-diphosphate delta-isomerase (COG1304; EC 5.3.3.2): N6H18_RS01400 (WP_262310060.1, 383 aa)
- Dxr, 1-deoxy-D-xylulose 5-phosphate reductoisomerase (COG0743; EC 1.1.1.267): N6H18_RS01090 (WP_262310002.1, 383 aa)
- IspA, Geranylgeranyl pyrophosphate synthase (COG0142; EC 2.5.1.10): N6H18_RS06135 (WP_262310960.1, 325 aa), N6H18_RS16445 (WP_262309375.1, 324 aa)
- IspD, 2-C-methyl-D-erythritol 4-phosphate cytidylyltransferase (COG1211; EC 2.7.7.60): N6H18_RS12525 (WP_262308615.1, 224 aa)
- IspE, 4-diphosphocytidyl-2-C-methyl-D-erythritol 2-phosphate synthase (COG1947; EC 2.7.1.148): N6H18_RS09775 (WP_262308090.1, 269 aa)
- IspF, 2-C-methyl-D-erythritol 2,4-cyclodiphosphate synthase (COG0245; EC 4.6.1.12): N6H18_RS05025 (WP_262310741.1, 162 aa)
- IspG, 4-hydroxy-3-methylbut-2-enyl diphosphate synthase IspG/GcpE (COG0821; EC 1.17.7.1;EC 1.17.7.3): N6H18_RS02700 (WP_262310297.1, 644 aa)
- IspH, 4-Hydroxy-3-methylbut-2-enyl diphosphate reductase IspH (COG0761; EC 1.17.7.4): N6H18_RS06020 (WP_262310937.1, 297 aa)
Not found in this genome: DAK1 (COG2376), GldA (COG0371), PksG (COG3425), HMG1 (COG1257), ERG12 (COG1577), ERG8 (COG3890), MVD1 (COG3407)
